MapMan bin: Redox homeostasis > glutathione-based redox regulation > glutathione S-transferase activities > class theta glutathione S-transferase
Species: Anthoceros agrestis
Database: MapMan bin assignment (PLAZA 5.0)
Identifier: 10.3.3.2
Parent bin: Redox homeostasis > glutathione-based redox regulation > glutathione S-transferase activities

Genes assigned to this bin (1):
- AagrBONN_evm.TU.Sc2ySwM_117.2584
